signalling > receptor kinases > leucine rich repeat IV;signalling > receptor kinases > leucine rich repeat XIII;signalling > receptor kinases > leucine rich repeat XII;signalling > receptor kinases > leucine rich repeat XI;stress > biotic > PR-proteins;hormone metabolism > brassinosteroid > signal transduction
Chlamydomonas reinhardtii, MapMan bin assignment (MapMan 3, JGI v5.5)

Parent bin: signalling > receptor kinases > leucine rich repeat IV;signalling > receptor kinases > leucine rich repeat XIII;signalling > receptor kinases > leucine rich repeat XII;signalling > receptor kinases > leucine rich repeat XI;stress > biotic > PR-proteins;hormone metabolism > brassinosteroid
Child terms with annotated genes: signalling > receptor kinases > leucine rich repeat IV;signalling > receptor kinases > leucine rich repeat XIII;signalling > receptor kinases > leucine rich repeat XII;signalling > receptor kinases > leucine rich repeat XI;stress > biotic > PR-proteins;hormone metabolism > brassinosteroid > signal transduction > BRI (1)

signalling > receptor kinases > leucine rich repeat IV;signalling > receptor kinases > leucine rich repeat XIII;signalling > receptor kinases > leucine rich repeat XII;signalling > receptor kinases > leucine rich repeat XI;stress > biotic > PR-proteins;hormone metabolism > brassinosteroid > signal transduction > BRI (1):
- CHLRE_07g318551v5 (uncharacterized protein)
